Biotin biosynthesis in Botrimarina mediterranea

Class: Cofactor biosynthesis. Proteins placed by automatic annotation (unreviewed entries).

Sub-pathway: 7,8-diaminononanoate from 8-amino-7-oxononanoate (SAM route)
Step 1 of 1: adenosylmethionine--8-amino-7-oxononanoate transaminase (EC 2.6.1.62). Genes: bioA (Spa11_35760, A0A518KC37)
  (8S)-8-amino-7-oxononanoate + S-adenosyl-L-methionine = S-adenosyl-4-methylsulfanyl-2-oxobutanoate + (7R,8S)-7,8-diammoniononanoate [RHEA:16861]

Sub-pathway: biotin from 7,8-diaminononanoate
Step 1 of 2: dethiobiotin synthase (EC 6.3.3.3). Genes: bioD1 (Spa11_42270, A0A518KDY0)
  (7R,8S)-7,8-diammoniononanoate + CO2 + ATP = (4R,5S)-dethiobiotin + ADP + phosphate + 3 H(+) [RHEA:15805]
  (7R,8S)-8-amino-7-(carboxyamino)nonanoate + ATP = (4R,5S)-dethiobiotin + ADP + phosphate + H(+) [RHEA:63684]
Step 2 of 2: biotin synthase (EC 2.8.1.6). Genes: bioB (Spa11_30940, A0A518KAR2)
  (4R,5S)-dethiobiotin + (sulfur carrier)-SH + 2 reduced [2Fe-2S]-[ferredoxin] + 2 S-adenosyl-L-methionine = (sulfur carrier)-H + biotin + 2 5'-deoxyadenosine + 2 L-methionine + 2 oxidized [2Fe-2S]-[ferredoxin] [RHEA:22060]
